Organism: Durio zibethinus
Source: MapMan bin assignment (PLAZA 5.0)

Regulatory protein (3):
Duzib151G0972, Duzib212G0704, Duzib235G0996

Regulatory protein (18):
Duzib068G0024, Duzib068G0604, Duzib068G0869, Duzib132G0562, Duzib132G0799, Duzib133G1512, Duzib138G1679, Duzib138G1682, Duzib151G0131, Duzib151G0513, Duzib205G0824, Duzib205G0912, Duzib211G0184, Duzib211G0487, Duzib212G1052, Duzib213G0807, Duzib235G1383, Duzib268G1798

Regulatory protein (4):
Duzib114G0237, Duzib106G0547, Duzib106G0022, Duzib106G2009

MapMan bin: Cell wall organisation > cellulose > cellulose-hemicellulose network assembly
Identifier: 21.1.2
Parent bin: Cell wall organisation > cellulose
Child terms with annotated genes: Cell wall organisation > cellulose > cellulose-hemicellulose network assembly > regulatory protein (CTL) (3); Cell wall organisation > cellulose > cellulose-hemicellulose network assembly > regulatory protein (COB) (18); Cell wall organisation > cellulose > cellulose-hemicellulose network assembly > regulatory protein (KOBITO) (4)
